Gut microbiome atlas model msp_0300: Propanoate metabolism
Organism: unclassified Prevotellaceae (metagenomic species pangenome msp_0300)
10 reactions.
The model file names no subsystems; reactions are grouped by the subsystem or pathway that their identifiers have in BiGG, VMH, KEGG or MetaCyc, so a group may be only a fragment of its pathway.

- CoA + Propionyladenylate → AMP + Propionyl-CoA in the cytosol. Propinol adenylate:CoA ligase (AMP-forming) (EC 6.2.1.1, 6.2.1.17), no gene assigned.
- Phosphate + H+ + Propionyl-CoA ⇌ CoA + Propionyl phosphate in the cytosol. acetyl-CoA:phosphate acetyltransferase (EC 2.3.1.8), no gene assigned.
- ADP + Propionyl phosphate → ATP + H+ + Propionate in the cytosol. ATP:acetate phosphotransferase (EC 2.7.2.1, 2.7.2.15), no gene assigned.
- Propionyl-CoA + Electron-transferring flavoprotein ⇌ Acrylyl-CoA + Reduced electron-transferring flavoprotein in the cytosol. Propanoyl-CoA:(acceptor) 2,3-oxidoreductase (EC 1.3.99.3), no gene assigned.
- CoA + 2-Oxobutyrate + 2 Oxidizedferredoxin ⇌ CO2 + 2 H+ + Propionyl-CoA + 2 Reducedferredoxin in the cytosol. 2-oxobutanoate:ferredoxin 2-oxidoreductase (CoA-propanoylating) (EC 1.2.7.1, 1.2.7.2), no gene assigned.
- Glycerone-phosphate → Phosphate + H+ + 2-Oxopropanal in the cytosol. Glycerone-phosphate phospho-lyase (EC 4.2.3.3), no gene assigned.
- NADPH + H+ + 2-Oxopropanal → NADP + Acetol in the cytosol. aldose reductase (methylglyoxal) (EC 1.1.1.-), no gene assigned.
- PPi + Propionyladenylate → ATP + H+ + Propionate in the cytosol. Propanoate:CoA ligase (AMP-forming) (EC 6.2.1.1, 6.2.1.17), no gene assigned.
- Acetate + Acetoacetyl-CoA ⇌ Acetyl-CoA + Acetoacetate in the cytosol. Acetoacetyl-CoA:acetate CoA-transferase (EC 2.8.3.8), no gene assigned.
- CoA + 2-Oxobutyrate → Formate + Propionyl-CoA in the cytosol. Acetyl-CoA:formate C-acetyltransferase (EC 2.3.1.54), no gene assigned.